Heme O biosynthesis in Aquirufa nivalisilvae

Class: Porphyrin-containing compound metabolism. Proteins placed by automatic annotation (unreviewed entries).

Sub-pathway: heme O from protoheme
Step 1 of 1: heme o synthase (EC 2.5.1.141). Genes: cyoE (HME7025_00338, A0A2S2DSD1)
  heme b + (2E,6E)-farnesyl diphosphate + H2O = Fe(II)-heme o + diphosphate [RHEA:28070]
